PPP2R3B
Organism: Homo sapiens
Evidence: text mining, prediction, high-throughput screens or automatic expansion of pathway diagrams; not curated as such by hand
Identifier: Q9Y5P8
Protein name: Serine/threonine-protein phosphatase 2A regulatory subunit B'' subunit beta

Text-mined or predicted regulation:
Transcription factors without a cited paper, each regulates transcription of PPP2R3B: E2F4 [PAZAR, DoRothEA confidence D]; NRF1 [ENCODE-proximal]